Tricarboxylic acid cycle in Liquorilactobacillus capillatus DSM 19910

Class: Carbohydrate metabolism. Proteins placed by automatic annotation (unreviewed entries).

Sub-pathway: (S)-malate from fumarate
Step 1 of 1: fumarate hydratase (EC 4.2.1.2). Genes: fumC (FC81_GL001927, A0A0R1M8E4)
  (S)-malate = fumarate + H2O [RHEA:12460]

Sub-pathway: isocitrate from oxaloacetate
Step 1 of 2: citrate synthase (unknown stereospecificity) (EC 2.3.3.16); citrate (Si)-synthase (EC 2.3.3.1). Genes: FC81_GL001164 (A0A0R1MA05)
  oxaloacetate + acetyl-CoA + H2O = citrate + CoA + H(+) [RHEA:16845]
Step 2 of 2: aconitate hydratase (EC 4.2.1.3). Genes: FC81_GL001163 (A0A0R1M1X8)
  citrate = D-threo-isocitrate [RHEA:10336]
